# Lipoic Acid Metabolism (SMP0381862)

Organism: Trabulsiella guamensis ATCC 49490
Category: Metabolite Pathway / Metabolic
Propagated by homology from SMP0000793

## Proteins
UDP-N-acetylglucosamine 1-carboxyvinyltransferase; Long-chain-fatty-acid--CoA ligase; Octanoyltransferase

## Genes in the diagram
murA, fadD, lipB

## Compounds and other labels in the diagram
(R)-lipoic acid; 5'-Deoxyadenosine; a [lipoyl-carrier protein]-L-lysine; Adenosine monophosphate; Adenosine triphosphate; a holo-[acyl-carrier protein]; an unsulfurated [sulfur carrier]; a sulfurated [sulfur carrier]; Caprylic acid; Hydrogen Ion; L-Methionine; lipoate; Lipoyl-AMP; Magnesium; Octanoyl-[acyl-carrier protein]; Oxidized ferredoxin; Protein N6-(lipoyl)lysine; Protein N6-(octanoyl)lysine; Pyrophosphate; Reduced ferredoxin; S-Adenosylmethionine

## Summary
Lipoic acid metabolism starts with caprylic acid being introduced into the cytoplasm, however, no transporter has been identified yet. i) Once caprylic acid is in the cytoplasm, it can react with a holo-acp through an ATP-driven 2-acylglycerophosphoethanolamine acyltransferase/acyl-ACP synthetase resulting in pyrophosphate, AMP, and octanoyl-[acp]. The latter compound can also be obtained from palmitate biosynthesis. ii) Octanoyl-acp then interacts with a lipoyl-carrier protein L-lysine through an octanoyltransferase resulting in a hydrogen ion, a holo-acyl-acp, and an N6-(octanoyl)lysine. iii) N6-(octanoyl)lysine reacts with an S-adenosylmethionine, a sulfurated[sulfur carrier], and a reduced ferredoxin through a lipoate-protein ligase A, resulting in a 5-deoxyadenosine, an L-methionine, an unsulfurated [sulfur carrier], oxidized ferredoxin, and protein N6-(octanoyl)lysine. Caprylic acid can also interact with ATP and a lipoyl-carrier protein-L-lysine through a lipoate-protein ligase A resulting in an AMP, pyrophosphate, hydrogen ion, and protein N6-(octanoyl)lysine. The latter compound reacts with an S-adenosylmethionine, a sulfurated[sulfur carrier] and a reduced ferredoxin through a lipoate-protein ligase A, resulting in a 5-deoxyadenosine, an L-methionine, an unsulfurated [sulfur carrier], oxidized ferredoxin, and a protein N6-(octanoyl)lysine. R-Lipoic acid can be absorbed from the environment, as seen in studies by Morris TW. In this pathway, the lipoyl-protein ligase LplA utilizes pre-existing lipoate that has been imported from outside the cell, and thus catalyzes a salvage pathway. Lipoic acid interacts with ATP and hydrogen ion through a lipoyl-protein ligase A, resulting in a pyrophosphate and a lipoyl-AMP (lipoyl-adenylate). This compound then interacts with a lipoyl-carrier protein-L-lysine through a lipoate-protein ligase A resulting in an AMP, a hydrogen ion, and a protein N6-(lipoyl) lysine. It has been suggested that the conversion of octanoylated-domains into lipoylated ones described in this pathway may be a type of a repair pathway, activated only if the other lipoate biosynthetic pathways are malfunctioning.